Organism: Brevibacillus brevis NBRC 100599. Proteins placed by automatic annotation (unreviewed entries).

Sub-pathway: D-alanine from L-alanine
Step 1 of 1: alanine racemase (EC 5.1.1.1). Genes: alr (BBR47_41970, C0ZHQ0), alr (BBR47_04980, C0ZK24), BBR47_05890 (C0ZKB5)
  L-alanine = D-alanine [RHEA:20249]

Pathway: D-alanine biosynthesis (amino-acid biosynthesis) in Brevibacillus brevis NBRC 100599.
